MapMan bin: Cell cycle organisation > mitosis and meiosis > meiotic recombination > meiotic crossover > RTR Holliday junction dissolution complex > non-catalytic component RMI1
Species: Setaria viridis
Database: MapMan bin assignment (PLAZA 5.0)
Identifier: 13.3.5.5.3.3
Parent bin: Cell cycle organisation > mitosis and meiosis > meiotic recombination > meiotic crossover > RTR Holliday junction dissolution complex

Genes assigned to this bin (1):
- LOC117862471 (recQ-mediated genome instability protein 1)
